CDP-diacylglycerol biosynthesis in Piscibacillus halophilus

Class: Phospholipid metabolism. Proteins placed by automatic annotation (unreviewed entries).

Sub-pathway: CDP-diacylglycerol from sn-glycerol 3-phosphate
Step 3 of 3: phosphatidate cytidylyltransferase (EC 2.7.7.41). Genes: SAMN05216362_101167 (A0A1H8Z1H7)
  a 1,2-diacyl-sn-glycero-3-phosphate + CTP + H(+) = a CDP-1,2-diacyl-sn-glycerol + diphosphate [RHEA:16229]
